ajugose biosynthesis II (galactinol-independent)

Organism: Quercus suber
Source: CorkoakCyc enzyme list, placed on PMN pathways by enzyme name (computationally predicted pathway/genome database)

Identifier: PWY-5343
Synonyms: verbascose biosynthesis II (galactinol-independent); ajugose biosynthesis II (via galactan:galactan galactosyltransferase)
Pathway class: Oligosaccharide Biosynthesis
Evidence in the reference record: computational

Summary (from the reference record of this pathway):
General Information: verbascose and ajugose are two members of the so-called 'raffinose series' of sucrosyl oligosaccharides (also known as raffinose family oligosaccharides, RFOs). Sucrosyl oligosaccharides represent a large portion of primary oligosaccharides in plants (defined as oligosaccharides synthesized by the action of a glycosyl transferase that mediates the transfer of a glycopyranosyl residue to either the glucopyranosyl or fructofuranosyl moiety of sucrose. They are differentiated from secondary oligosaccharides which are generated by the hydrolysis of higher oligosaccharides, polysaccharides or heterosides. For review, see ). Members of the raffinose series occur at least in traces in each plant family; it is one of the most widespread sucrosyl oligosaccharide series in flowering plants and might even be ubiquitous (see for review). This series comprises raffinose, stachyose, verbascose,ajugose (see also ajugose biosynthesis I (galactinol-dependent)) as well as several other compounds with a higher degree of polymerization (DP; the highest is a nonasaccharide; none of these higher-DP oligosaccharides in the series have not yet been named). The sugars of this series consist of α1,6-linked chains of D-galactose attached to the 6-glucosyl position of sucrose. They are synthesized in leaves, roots and tubers. Raffinose and stachyose are the two most commonly found oligosaccharides of this series (see stachyose biosynthesis). However, higher RFOs with DP are also found in certain species such as the frost-hardy Ajuga reptans, in which both short-chain and long-chain RFOs are present and have been speculated to act as antifreeze or antisalt agents [PMID 12232288, 12228647, 12223871, 10758476]. The biosynthesis of higher-DP RFOs appears to occurs via two routes: one is dependent on galactinol, and requires enzymes similar to that of the stachyose biosynthesis pathway, the other does not appear to require galactinol (this pathway). This latter route has been discovered recently [PMID 12232288, 12060258]. Enzymes of the pathway: A single enzyme has been described that can catalyze all the polymerization steps of this pathway. This enzyme, galactan:galactan galactosyltransferase, catalyzes the chain elongation of RFOs by transferring a terminal α-galactosyl residue from one RFO molecule to another instead of using galactinol as galactosyl donor [PMID 12060258, 15034167].

Reactions in order:
1. 2 raffinose => stachyose + sucrose (EC 2.4.1; RXN-8287)
   enzyme: alpha-galactosidase, encoded by LOC111989435, LOC112021922, LOC112022569, LOC112007169, LOC112023047, LOC112023275, LOC112028760, LOC111996135, LOC111996137, LOC111996139, LOC111985094, LOC111998944, LOC112013657, LOC112037153, LOC112038392
2. 2 stachyose => verbascose + raffinose (EC 2.4.1; RXN-8286)
   enzyme: alpha-galactosidase, encoded by LOC111989435, LOC112021922, LOC112022569, LOC112007169, LOC112023047, LOC112023275, LOC112028760, LOC111996135, LOC111996137, LOC111996139, LOC111985094, LOC111998944, LOC112013657, LOC112037153, LOC112038392
3. 2 verbascose => ajugose + stachyose (EC 2.4.1; RXN-8285)
   enzyme: alpha-galactosidase, encoded by LOC111989435, LOC112021922, LOC112022569, LOC112007169, LOC112023047, LOC112023275, LOC112028760, LOC111996135, LOC111996137, LOC111996139, LOC111985094, LOC111998944, LOC112013657, LOC112037153, LOC112038392

Genes (15): LOC111989435, LOC112021922, LOC112022569, LOC112007169, LOC112023047, LOC112023275, LOC112028760, LOC111996135, LOC111996137, LOC111996139, LOC111985094, LOC111998944, LOC112013657, LOC112037153, LOC112038392
